Organism: Brassica oleracea
Source: MapMan bin assignment (PLAZA 5.0)

Genes assigned to this bin (1):
- BolC9t54126H

MapMan bin: RNA biosynthesis > RNA polymerase II-dependent transcription > transcription co-activation > SAGA complex > component CHR5
Identifier: 15.3.4.3.4
Parent bin: RNA biosynthesis > RNA polymerase II-dependent transcription > transcription co-activation > SAGA complex
